Isopentenyl diphosphate biosynthesis via mevalonate pathway in Macrostomum lignano

Class: Isoprenoid biosynthesis. Proteins placed by automatic annotation (unreviewed entries).

Sub-pathway: isopentenyl diphosphate from (R)-mevalonate
Step 1 of 3: mevalonate kinase (EC 2.7.1.36). Genes: BOX15_Mlig011494g1 (A0A267F5I2), BOX15_Mlig010759g1 (A0A267FB21), BOX15_Mlig005548g1 (A0A267GR06)
  (R)-mevalonate + ATP = (R)-5-phosphomevalonate + ADP + H(+) [RHEA:17065]

Not placed at a step:
Other members. Genes: A0A1I8FTB8, A0A1I8G3X6, A0A1I8GA43, A0A1I8GE39, BOX15_Mlig029511g4 (A0A267DC12), BOX15_Mlig002561g5 (A0A267DVV8), BOX15_Mlig002561g1 (A0A267EWM5), BOX15_Mlig029511g2 (A0A267F1G0)
